Organism: Rattus norvegicus (translated from human by orthology)

Regulation collected from pathway and interaction resources:
- A0A0G2JSI8 regulates transcription of [this gene product] [HTRIdb; PMID 20610535]
- Gata3 induces transcription of [this gene product] [DoRothEA-A, HTRI, HTRIdb, PAZAR, DoRothEA confidence A; PMID 19559773]
- Binding partners, no direction known: Traf2 [HPRD, SPIKE; PMID 16189514, 16713569]

Target: Itpk1
Identifier: A0A0G2K7L4